D-Amino acid metabolism - Chlamydia gallinacea
KEGG pathway cgz00470
Organism: Chlamydia gallinacea (Prokaryotes > Bacteria > Chlamydiota > Chlamydia)
Genes are placed on KEGG's reference pathway by orthology. The organism may not use every step.
Class: Metabolism > Metabolism of other amino acids

Reactions:
- D-Alanine => D-Alanyl-D-alanine. ATP + 2 D-Alanine <=> ADP + Orthophosphate + D-Alanyl-D-alanine (R01150, EC 6.3.2.4). Catalysed by D-alanine-D-alanine ligase: M787_001120.
- D-Glutamate => UDP-N-acetylmuramoyl-L-alanyl-D-glutamate. ATP + UDP-N-acetylmuramoyl-L-alanine + D-Glutamate <=> ADP + Orthophosphate + UDP-N-acetylmuramoyl-L-alanyl-D-glutamate (R02783, EC 6.3.2.9). Catalysed by UDP-N-acetylmuramoylalanine--D-glutamate ligase: M787_001140.
- LL-2,6-Diaminoheptanedioate <=> meso-2,6-Diaminoheptanedioate (R02735, EC 5.1.1.7). Catalysed by diaminopimelate epimerase: M787_003065.
